Organism: Asparagus officinalis
Source: MapMan bin assignment (PLAZA 5.0)

Genes assigned to this bin (1):
- evm.TU.AsparagusV1_01.714.V1.1

MapMan bin: RNA processing > pre-mRNA splicing > U12-type-intron-specific minor spliceosome > U11/U12 small nuclear ribonucleoprotein particle (snRNP) > RNA chaperone (U11/U12-31K)
Identifier: 16.2.4.2.3
Parent bin: RNA processing > pre-mRNA splicing > U12-type-intron-specific minor spliceosome > U11/U12 small nuclear ribonucleoprotein particle (snRNP)
